One subsystem of AGORA2 Escherichia coli 536A, a genome-scale metabolic model of Escherichia coli 536A, version 2.01: 26 reactions and 22 genes.

1. 5-dehydro-D-gluconate reductase, EC 1.1.1.69
   5-Dehydro-D-gluconate + H+ + NADPH <-> D-gluconate + NADP+  (cytosol)
   Genes: Escherichia_coli_536A__.RAST.CDS.220

2. gluconokinase, EC 2.7.1.12
   ATP + D-gluconate -> 6-Phospho-D-gluconate + ADP + H+  (cytosol)
   Genes: Escherichia_coli_536A__.RAST.CDS.218 or Escherichia_coli_536A__.RAST.CDS.3775

3. 6-phosphogluconate dehydratase, EC 4.2.1.12
   6-Phospho-D-gluconate -> 2-Dehydro-3-deoxy-D-gluconate 6-phosphate + H2O  (cytosol)
   Genes: 562.374.4155_2.peg

4. 2-dehydro-3-deoxy-phosphogluconate aldolase, EC 4.1.2.14
   2-Dehydro-3-deoxy-D-gluconate 6-phosphate -> Glyceraldehyde 3-phosphate + Pyruvate  (cytosol)

5. 2-Deoxy-D-ribose-5-phosphate acetaldehyde-lyase, EC 4.1.2.4
   2-deoxy-D-ribose 5-phosphate(2-) <-> Acetaldehyde + Glyceraldehyde 3-phosphate  (cytosol)
   Genes: Escherichia_coli_536A__.RAST.CDS.716

6. Transaldolase, EC 2.2.1.2
   Glyceraldehyde 3-phosphate + Sedoheptulose 7-phosphate <-> D-Erythrose 4-phosphate + D-Fructose 6-phosphate  (cytosol)
   Genes: 562.374.2890_41.peg or 562.374.3074_41.peg

7. Sedoheptulose 1,7-bisphosphate D-glyceraldehyde-3-phosphate-lyase, EC 4.1.2.13
   Sedoheptulose 1,7-bisphosphate <-> Dihydroxyacetone phosphate + D-Erythrose 4-phosphate  (cytosol)
   Genes: Escherichia_coli_536A__.RAST.CDS.2644 or Escherichia_coli_536A__.RAST.CDS.4776

8. Transketolase, EC 2.2.1.1
   D-Erythrose 4-phosphate + D-xylulose 5-phosphate(2-) <-> D-Fructose 6-phosphate + Glyceraldehyde 3-phosphate  (cytosol)
   Genes: 562.374.3075_42.peg or 562.374.4486_42.peg

9. Transketolase, EC 2.2.1.1
   alpha-D-Ribose 5-phosphate + D-xylulose 5-phosphate(2-) <-> Glyceraldehyde 3-phosphate + Sedoheptulose 7-phosphate  (cytosol)
   Genes: 562.374.3075_42.peg or 562.374.4486_42.peg

10. ATPSedoheptulose 7-phosphate 1-phosphotransferase, EC 2.7.1.11
   ATP + Sedoheptulose 7-phosphate -> ADP + H+ + Sedoheptulose 1,7-bisphosphate  (cytosol)
   Genes: Escherichia_coli_536A__.RAST.CDS.136

11. Phosphogluconate Dehydrogenase, EC 1.1.1.351, 1.1.1.44
   6-Phospho-D-gluconate + NADP+ -> CO2 + NADPH + D-ribulose 5-phosphate(2-)  (cytosol)
   Genes: 562.374.1737_18.peg

12. Ribulose 5-Phosphate 3-Epimerase, EC 5.1.3.1
   D-ribulose 5-phosphate(2-) <-> D-xylulose 5-phosphate(2-)  (cytosol)
   Genes: Escherichia_coli_536A__.RAST.CDS.3715

13. Ribose-5-Phosphate Isomerase, EC 5.3.1.6
   alpha-D-Ribose 5-phosphate <-> D-ribulose 5-phosphate(2-)  (cytosol)

14. Deoxyribokinase, EC 2.7.1.15
   ATP + 2-deoxy-D-ribose -> 2-deoxy-D-ribose 5-phosphate(2-) + ADP + H+  (cytosol)
   Genes: Escherichia_coli_536A__.RAST.CDS.1944

15. 2-Deoxy-D-Ribose 1-Phosphate 1, 5-Phosphomutase Ec:5.4.2.7
   2-Deoxy-D-ribose 1-phosphate <-> 2-deoxy-D-ribose 5-phosphate(2-)  (cytosol)
   Genes: Escherichia_coli_536A__.RAST.CDS.713

16. glucose 6-phosphate dehydrogenase
   D-Glucose 6-phosphate + NADP+ -> 6-phospho-D-glucono-1,5-lactone + H+ + NADPH  (cytosol)
   Genes: Escherichia_coli_536A__.RAST.CDS.2284

17. 6-Phosphogluconolactonase, EC 3.1.1.31
   6-phospho-D-glucono-1,5-lactone + H2O -> 6-Phospho-D-gluconate + H+  (cytosol)
   Genes: 562.374.1071_32.peg

18. Glucose dehydrogenase (ubiquinone-8 as acceptor), periplasmatic
   D-glucose [periplasm] + H2O [periplasm] + Ubiquinone-8 [cytosol] -> D-gluconate [periplasm] + H+ [periplasm] + Ubiquinol-8 [cytosol]

19. L-idonate 5-dehydrogenase, EC 1.1.1.264
   5-Dehydro-D-gluconate + H+ + NADH <-> L-Idonate + NAD+  (cytosol)
   Genes: Escherichia_coli_536A__.RAST.CDS.219

20. L-indonate 5-dehydrogenase (NADP), EC 1.1.1.264
   5-Dehydro-D-gluconate + H+ + NADPH -> L-Idonate + NADP+  (cytosol)
   Genes: Escherichia_coli_536A__.RAST.CDS.219

21. Phosphopentomutase, EC 5.4.2.-, 5.4.2.2, 5.4.2.7
   alpha-D-Ribose 1-phosphate <-> alpha-D-Ribose 5-phosphate  (cytosol)
   Genes: Escherichia_coli_536A__.RAST.CDS.713

22. Phosphoribosylpyrophosphate Synthetase, EC 2.7.6.1
   ATP + alpha-D-Ribose 5-phosphate <-> AMP + H+ + 5-Phospho-alpha-D-ribose 1-diphosphate  (cytosol)
   Genes: Escherichia_coli_536A__.RAST.CDS.879

23. Ribokinase, EC 2.7.1.15
   ATP + D-ribose -> ADP + H+ + alpha-D-Ribose 5-phosphate  (cytosol)
   Genes: Escherichia_coli_536A__.RAST.CDS.1944

24. D-Ribulokinase, EC 2.7.1.47
   ATP + D-ribulose -> ADP + H+ + D-ribulose 5-phosphate(2-)  (cytosol)
   Genes: Escherichia_coli_536A__.RAST.CDS.623

25. L-ribulokinase (L-ribulose), EC 2.7.1.16
   ATP + L-Ribulose -> ADP + H+ + L-Ribulose 5-phosphate  (cytosol)
   Genes: Escherichia_coli_536A__.RAST.CDS.623

26. Xylulokinase, EC 2.7.1.17
   ATP + D-xylulose -> ADP + H+ + D-xylulose 5-phosphate(2-)  (cytosol)
   Genes: Escherichia_coli_536A__.RAST.CDS.4270

Genes: Escherichia_coli_536A__.RAST.CDS.220, Escherichia_coli_536A__.RAST.CDS.1944, Escherichia_coli_536A__.RAST.CDS.716, 562.374.4155_2.peg, Escherichia_coli_536A__.RAST.CDS.2644, Escherichia_coli_536A__.RAST.CDS.4776, Escherichia_coli_536A__.RAST.CDS.2284, 562.374.1737_18.peg, Escherichia_coli_536A__.RAST.CDS.218, Escherichia_coli_536A__.RAST.CDS.3775, Escherichia_coli_536A__.RAST.CDS.219, Escherichia_coli_536A__.RAST.CDS.136, 562.374.1071_32.peg, Escherichia_coli_536A__.RAST.CDS.713, Escherichia_coli_536A__.RAST.CDS.879, Escherichia_coli_536A__.RAST.CDS.623, Escherichia_coli_536A__.RAST.CDS.3715, 562.374.2890_41.peg, 562.374.3074_41.peg, 562.374.3075_42.peg, 562.374.4486_42.peg, Escherichia_coli_536A__.RAST.CDS.4270

Subsystem: Pentose phosphate pathway